Organism: Chondrus crispus
Source: MapMan bin assignment (Mercator4 X4, Ensembl Plants 39)

Genes assigned to this bin (4):
CHC_T00009545001, CHC_T00009389001, CHC_T00009126001, CHC_T00008626001

MapMan bin: Enzyme classification > EC_5 isomerases > EC_5 > 3 intramolecular oxidoreductase
Identifier: 50.5.3
Parent bin: Enzyme classification > EC_5 isomerases
